A KEGG organism pathway
Organism: Adhaeretor mobilis (Prokaryotes > Bacteria > Planctomycetota > Adhaeretor)
Projected from a reference pathway through KEGG orthologs, so not all of it need apply to this organism.

Reactions
  L-Aspartate => 4-Phospho-L-aspartate. ATP + L-Aspartate <=> ADP + 4-Phospho-L-aspartate (R00480, EC 2.7.2.4). Catalysed by aspartate kinase: lysC (HG15A2_10710).
  Sulfate => Adenylyl sulfate. ATP + Sulfate <=> Diphosphate + Adenylyl sulfate (R00529, EC 2.7.7.4). Catalysed by bifunctional enzyme CysN/CysC: cysNC (HG15A2_05310); sulfate adenylyltransferase subunit 2: cysD (HG15A2_05300).
  Pyruvate + L-Aspartate 4-semialdehyde => (2S,4S)-4-Hydroxy-2,3,4,5-tetrahydrodipicolinate. L-Aspartate 4-semialdehyde + Pyruvate <=> (2S,4S)-4-Hydroxy-2,3,4,5-tetrahydrodipicolinate + H2O (R10147, EC 4.3.3.7). Catalysed by 4-hydroxy-tetrahydrodipicolinate synthase: dapA_1 (HG15A2_23690), dapA_2 (HG15A2_23900), dapA_3 (HG15A2_24460), dapA_4 (HG15A2_26250).
  (2S,4S)-4-Hydroxy-2,3,4,5-tetrahydrodipicolinate => 2,3,4,5-Tetrahydrodipicolinate. 2,3,4,5-Tetrahydrodipicolinate + NAD+ + H2O <=> (2S,4S)-4-Hydroxy-2,3,4,5-tetrahydrodipicolinate + NADH + H+ (R04198, EC 1.17.1.8). Catalysed by 4-hydroxy-tetrahydrodipicolinate reductase: dapB (HG15A2_31890).
  (2S,4S)-4-Hydroxy-2,3,4,5-tetrahydrodipicolinate => 2,3,4,5-Tetrahydrodipicolinate. 2,3,4,5-Tetrahydrodipicolinate + NADP+ + H2O <=> (2S,4S)-4-Hydroxy-2,3,4,5-tetrahydrodipicolinate + NADPH + H+ (R04199, EC 1.17.1.8). Catalysed by 4-hydroxy-tetrahydrodipicolinate reductase: dapB.

Other genes on the map
  asd (HG15A2_38900): Aspartate-semialdehyde dehydrogenase [K00133; EC 1.2.1.11]

Name of this pathway: Monobactam biosynthesis - Adhaeretor mobilis
KEGG pathway amob00261
Class: Metabolism > Biosynthesis of other secondary metabolites
